# Toluene degradation - Frondihabitans sp. PAMC 28766
KEGG pathway frp00623
Organism: Frondihabitans sp. PAMC 28766 (Prokaryotes > Bacteria > Actinomycetota > Frondihabitans)
The steps and any description are KEGG's general ones. This genome's genes are matched to them by orthology.
Class: Metabolism > Xenobiotics biodegradation and metabolism

[Reactions]
Benzyl alcohol => Benzaldehyde. Benzyl alcohol + NAD+ <=> Benzaldehyde + NADH + H+ (R01763, EC 1.1.1.90). Catalysed by aryl-alcohol dehydrogenase: AX769_18915.
3-Chloro-2-methyldienelactone => 3-Chloro-2-methylmaleylacetate. 3-Chloro-2-methyldienelactone + H2O <=> 3-Chloro-2-methylmaleylacetate (R09220, EC 3.1.1.45). Catalysed by carboxymethylenebutenolidase: AX769_11165.
2-Chloro-5-methyl-cis-dienelactone => 2-Chloro-5-methylmaleylacetate. 2-Chloro-5-methyl-cis-dienelactone + H2O <=> 2-Chloro-5-methylmaleylacetate (R09222, EC 3.1.1.45). Catalysed by carboxymethylenebutenolidase: AX769_11165.
2-Chloro-5-methylmaleylacetate => 5-Methylmaleylacetate. 2-Chloro-5-methylmaleylacetate + NADH + H+ <=> 5-Methylmaleylacetate + NAD+ + Hydrochloric acid (R09223, EC 1.3.1.32). Catalysed by maleylacetate reductase: AX769_00710.
5-Methylmaleylacetate => 2-Methyl-3-oxoadipate. 5-Methylmaleylacetate + NADH + H+ <=> 2-Methyl-3-oxoadipate + NAD+ (R09224, EC 1.3.1.32). Catalysed by maleylacetate reductase: AX769_00710.
